2598458.3 (emmamglass/ProbioticsAndWomensHealth): Arginine and proline metabolism
Organism: Cohnella cholangitidis
35 reactions and 52 genes.
The model file names no subsystems; reactions are grouped by the subsystem or pathway that their identifiers have in BiGG, VMH, KEGG or MetaCyc, so a group may be only a fragment of its pathway.
Identifiers like cohn:KCTCHS21_26530 are KEGG genes, often of other species, which seem to stand in for this genome's matching genes.

reaction | equation | compartment | EC | gene rule | PMID
HPROa | trans-4-Hydroxy-L-proline + NAD <-> 3-Hydroxy-L-1-pyrroline-5-carboxylate + NADH + 2 H+ | cytosol | 1.5.1.2 | cohn:KCTCHS21_26530 or aka:TKWG_11425 or mbg:BN140_2045 | -
L-hydroxyproline dehydrogenase (NADP) | NADP + trans-4-Hydroxy-L-proline <-> NADPH + 2 H+ + 3-Hydroxy-L-1-pyrroline-5-carboxylate | cytosol | 1.5.1.2 | cohn:KCTCHS21_26530 or aka:TKWG_11425 or mbg:BN140_2045 | -
ARGDC | L-Arginine + H+ <-> Agmatine + CO2 | cytosol | 4.1.1.19 | cohn:KCTCHS21_39920 or cohn:KCTCHS21_00210 or coh:EAV92_04260 | -
Agmatinase | H2O + Agmatine -> Urea + Putrescine | cytosol | 3.5.3.11 | cohn:KCTCHS21_04680 | -
Acetyl-Coa:Putrescine N-Acetyltransferase | Putrescine + Acetyl-CoA -> N-Acetylputrescine + CoA + H+ | cytosol | 2.3.1.57 | kol:Kole_1186 or cad:Curi_c28520 or rpm:RSPPHO_03269 | -
Atp:L-Arginine Nomega-Phosphotransferase | ATP + L-Arginine <-> Phosphoarginine + ADP + H+ | cytosol | 2.7.3.3 | mym:A176_004799 | -
4-Guanidinobutanamide amidohydrolase | 4-Guanidinobutanamide + H2O -> 4-Guanidinobutanoate + NH3 | cytosol | 3.5.1.4 | paeq:R50912_07745 or pjd:Pjdr2_0528 or pbd:PBOR_08505 or vei:Veis_0353 or fbt:D770_25305 or lagg:B0E33_10030 or paej:H70737_07045 | -
Creatinine iminohydrolase | Creatinine + H2O + H+ <-> N-Methylhydantoin + NH3 | cytosol | 3.5.4.1, 3.5.4.21 | bwh:A9C19_01310 or hadh:FRZ61_25300 or nmk:CHR53_27660 or taw:EI545_05090 | -
Urea-1-carboxylate amidohydrolase | Allophanate + H2O + 3 H+ -> 2 CO2 + 2 NH3 | cytosol | 3.5.1.54 | acb:A1S_1269 or ndp:E2C04_14660 or pms:KNP414_00847 | -
rxn05124 | gamma-L-Glutamylputrescine + H2O + O2 -> gamma-glutamyl-gamma-butyraldehyde + NH3 + H2O2 | cytosol | 1.4.3.-, 1.4.3.M3 | btt:HD73_0482 or thd:BHV28_14330 | -
N-acetyl-L-citrulline amidohydrolase | N-Acetyl-L-citrulline + H2O <-> Citrulline + Acetate | cytosol | 3.5.1.16 | pho:PH1153 | -
2-N-acetyl-L-ornithine amidohydrolase | H2O + N-Acetylornithine <-> Acetate + Ornithine | cytosol | 3.5.1.14, 3.5.1.16 | pho:PH1153 | -
2-N-acetyl-L-ornithine:L-glutamate N-acetyltransferase | N-Acetylornithine + L-Glutamate <-> Ornithine + N-Acetyl-L-glutamate | cytosol | 2.3.1.35 | cohn:KCTCHS21_55180 | -
L-Ornithine Ammonia-Lyase (Cyclizing; L-Proline-Forming) | Ornithine -> L-Proline + NH3 | cytosol | 4.3.1.12 | sma:SAVERM_3645 | -
1-pyrroline-5-carboxylate reductase | L-Proline + NADP <-> 1-Pyrroline-5-carboxylate + NADPH + 2 H+ | cytosol | 1.5.1.2 | cohn:KCTCHS21_26530 or aka:TKWG_11425 or mbg:BN140_2045 | -
1-pyrroline-5-carboxylate reductase | NAD + L-Proline <-> NADH + 2 H+ + 1-Pyrroline-5-carboxylate | cytosol | 1.5.1.2 | cohn:KCTCHS21_26530 or aka:TKWG_11425 or mbg:BN140_2045 | -
Proline Racemase | L-Proline -> D-Proline | cytosol | 5.1.1.4 | bwd:CT694_05010 or beo:BEH_14595 | -
Carbamoyl-phosphate:L-ornithine carbamoyltransferase | Ornithine + Carbamoylphosphate -> Phosphate + H+ + Citrulline | cytosol | 2.1.3.3 | cohn:KCTCHS21_55150 | -
N-(omega)-Hydroxyarginine,NADPH:oxygen oxidoreductase(nitric-oxide-forming) | 2 N-(omega)-Hydroxyarginine + NADPH + 2 O2 <-> 2 H2O + NADP + H+ + 2 Citrulline + 2 NO | cytosol | 1.14.13.165, 1.14.13.39 | toq:HCG51_05865 | -
ACETYLGLUTKIN-RXN | ATP + N-Acetyl-L-glutamate <-> n-acetylglutamyl-phosphate + ADP | cytosol | 2.7.2.8 | cohn:KCTCHS21_55170 | -
N-Acetyl-G-Glutamyl-Phosphate Reductase, Irreversible, Mitochondrial | NADPH + H+ + n-acetylglutamyl-phosphate <-> 2-Acetamido-5-oxopentanoate + NADP + Phosphate | cytosol | 1.2.1.38 | cohn:KCTCHS21_55190 or palb:EJC50_17185 | -
2-N-acetyl-L-ornithine:2-oxoglutarate 5-aminotransferase | 2-Oxoglutarate + N-Acetylornithine <-> L-Glutamate + 2-Acetamido-5-oxopentanoate | cytosol | 2.6.1.11 | cohn:KCTCHS21_55160 | -
Amino-Acid N-Acetyltransferase | Acetyl-CoA + L-Glutamate -> CoA + H+ + N-Acetyl-L-glutamate | cytosol | 2.3.1.1 | cohn:KCTCHS21_55180 or cte:CT2212 or tye:THEYE_A1043 or cohn:KCTCHS21_41570 or bpsp:AH67_04720 or cga:Celgi_2410 or lmal:LM596_08360 | -
L-erythro-4-Hydroxyglutamate:2-oxoglutarate aminotransferase | (2S,4R)-2-amino-4-hydroxypentanedioate + 2-Oxoglutarate <-> (2R)-2-hydroxy-4-oxopentanedioate + L-Glutamate | cytosol | 2.6.1.1, 2.6.1.23 | blr:BRLA_c019660 or tphg:FUT81_09625 | -
ATP-L-glutamate 5-phosphotransferase | ATP + L-Glutamate <-> L-Glutamyl 5-phosphate + ADP | cytosol | 2.7.2.11 | cohn:KCTCHS21_26550 | -
Glutamate-5-Semialdehyde Dehydrogenase, Glyoxysome | NADPH + H+ + L-Glutamyl 5-phosphate -> L-Glutamate5-semialdehyde + NADP + Phosphate | cytosol | 1.2.1.41 | cohn:KCTCHS21_26540 | -
1-Pyrroline-4-hydroxy-2-carboxylate aminohydrolase (decyclizing) | NH3 + 2,5-Dioxopentanoate -> 1-Pyrroline-4-hydroxy-2-carboxylate + H2O + H+ | cytosol | 3.5.4.22 | bbe:BBR47_45620 | -
carboxyspermidine carboxy-lyase (spermidine-forming) | (2S)-2-amino-5-[(3-aminopropyl)amino]pentanoate + H+ -> CO2 + Spermidine | cytosol | 4.1.1.-, 4.1.1.96 | tap:GZ22_07660 | -
carboxynorspermidine carboxy-lyase (norspermidine-forming) | (2S)-2-amino-4-[(3-aminopropyl)amino]butanoate + H+ -> Bis(3-aminopropyl)amine + CO2 | cytosol | 4.1.1.-, 4.1.1.96 | tap:GZ22_07660 | -
Creatinine amidohydrolase | Creatinine + H2O <-> Creatine | cytosol | 3.5.2.10 | pms:KNP414_04437 | -
N4-Acetylaminobutanal:NAD+ oxidoreductase | N4-Acetylaminobutanal + H2O + NAD <-> 4-Acetamidobutanoate + NADH + 2 H+ | cytosol | 1.2.1.3 | cohn:KCTCHS21_47560 | -
4-Aminobutyraldehyde:NAD+ oxidoreductase | 4-Aminobutanal + H2O + NADP <-> GABA + NADPH + 2 H+ | cytosol | 1.2.1.3 | cohn:KCTCHS21_47560 | -
1-pyrroline dehydrogenase | H2O + NAD + 4-Aminobutanal <-> NADH + 2 H+ + GABA | cytosol | 1.2.1.-, 1.2.1.19, 1.2.1.3 | cohn:KCTCHS21_47560 | -
L-Arginine,NADPH:oxygen oxidoreductase (nitric-oxide-forming) | 3 NADPH + 4 O2 + 2 L-Arginine + H+ -> 4 H2O + 3 NADP + 2 Citrulline + 2 NO | cytosol | 1.14.13.39 | toq:HCG51_05865 | -
L-Arginine,Nadph:Oxygen Oxidoreductase (N-(Omega)-Hydroxyarginine-Forming) | NADPH + O2 + L-Arginine + H+ -> H2O + NADP + N-(omega)-Hydroxyarginine | cytosol | 1.14.13.39 | toq:HCG51_05865 | -

Genes: kol:Kole_1186, cad:Curi_c28520, rpm:RSPPHO_03269, cohn:KCTCHS21_26530, aka:TKWG_11425, mbg:BN140_2045, cohn:KCTCHS21_55180, cte:CT2212, tye:THEYE_A1043, cohn:KCTCHS21_41570, bpsp:AH67_04720, cga:Celgi_2410, lmal:LM596_08360, cohn:KCTCHS21_39920, cohn:KCTCHS21_00210, coh:EAV92_04260, mym:A176_004799, paeq:R50912_07745, pjd:Pjdr2_0528, pbd:PBOR_08505, vei:Veis_0353, fbt:D770_25305, lagg:B0E33_10030, paej:H70737_07045, cohn:KCTCHS21_55170, sma:SAVERM_3645, bwh:A9C19_01310, hadh:FRZ61_25300, nmk:CHR53_27660, taw:EI545_05090, acb:A1S_1269, ndp:E2C04_14660, pms:KNP414_00847, cohn:KCTCHS21_55190, palb:EJC50_17185, btt:HD73_0482, thd:BHV28_14330, pho:PH1153, blr:BRLA_c019660, tphg:FUT81_09625, cohn:KCTCHS21_04680, bbe:BBR47_45620, cohn:KCTCHS21_55160, tap:GZ22_07660, pms:KNP414_04437, cohn:KCTCHS21_26550, cohn:KCTCHS21_26540, cohn:KCTCHS21_47560, toq:HCG51_05865, cohn:KCTCHS21_55150, bwd:CT694_05010, beo:BEH_14595